Organism: Oryza sativa Japonica Group
Source: MapMan bin assignment (MapMan store resource 541)

Genes assigned to this bin (1):
- LOC4343288 (ATP synthase subunit delta', mitochondrial)

MapMan bin: Cellular respiration > oxidative phosphorylation > ATP synthase complex > peripheral MF1 subcomplex > subunit delta_
Identifier: 2.4.6.2.5
Parent bin: Cellular respiration > oxidative phosphorylation > ATP synthase complex > peripheral MF1 subcomplex
